Glutathione biosynthesis in Anopheles melas

Class: Sulfur metabolism. Proteins placed by automatic annotation (unreviewed entries).

Sub-pathway: glutathione from L-cysteine and L-glutamate
Step 1 of 2: glutamate--cysteine ligase (EC 6.3.2.2). Genes: AMEC010935 (A0A182TZ32)
  L-cysteine + L-glutamate + ATP = gamma-L-glutamyl-L-cysteine + ADP + phosphate + H(+) [RHEA:13285]
Step 2 of 2: glutathione synthase (EC 6.3.2.3). Genes: AMEC001328 (A0A182TFE4)
  gamma-L-glutamyl-L-cysteine + glycine + ATP = glutathione + ADP + phosphate + H(+) [RHEA:13557]

Not placed at a step:
Other members. Genes: AMEC000177 (A0A182TD56)
